Phosphatidylcholine biosynthesis in Lepidopterella palustris CBS 459.81

Class: Phospholipid metabolism. Proteins placed by automatic annotation (unreviewed entries).

Member: phosphatidylethanolamine N-methyltransferase (EC 2.1.1.17). Genes: K432DRAFT_332293 (A0A8E2E6T3)
  a 1,2-diacyl-sn-glycero-3-phosphoethanolamine + S-adenosyl-L-methionine = a 1,2-diacyl-sn-glycero-3-phospho-N-methylethanolamine + S-adenosyl-L-homocysteine + H(+) [RHEA:11164]
Member: phosphatidyl-N-methylethanolamine N-methyltransferase (EC 2.1.1.71). Genes: K432DRAFT_377200 (A0A8E2JKN8)
  a 1,2-diacyl-sn-glycero-3-phospho-N-methylethanolamine + S-adenosyl-L-methionine = a 1,2-diacyl-sn-glycero-3-phospho-N,N-dimethylethanolamine + S-adenosyl-L-homocysteine + H(+) [RHEA:32735]
  a 1,2-diacyl-sn-glycero-3-phospho-N,N-dimethylethanolamine + S-adenosyl-L-methionine = a 1,2-diacyl-sn-glycero-3-phosphocholine + S-adenosyl-L-homocysteine + H(+) [RHEA:32739]
